Prephenate biosynthesis in Candidatus Sulfurimonas baltica

Class: Metabolic intermediate biosynthesis. Proteins placed by automatic annotation (unreviewed entries).

Sub-pathway: prephenate from chorismate
Step 1 of 1: chorismate mutase (EC 5.4.99.5); prephenate dehydratase (EC 4.2.1.51). Genes: pheA (HUE88_10625, A0A7S7LUI1)
  chorismate = prephenate [RHEA:13897]
  prephenate + H(+) = 3-phenylpyruvate + CO2 + H2O [RHEA:21648]
